One subsystem of EMBL GEMs Desulfotignum balticum DSM 7044, a genome-scale metabolic model of Desulfotignum balticum DSM 7044: 14 reactions and 16 genes.
The model file names no subsystems; reactions are grouped by the subsystem or pathway that their identifiers have in BiGG, VMH, KEGG or MetaCyc, so a group may be only a fragment of its pathway.

reaction | equation | compartment | EC | gene rule | PMID
Formimidoyltransferase cyclodeaminase reversible | 2 H+ + 5forthf c => 5,10-Methenyltetrahydrofolate + Ammonium | cytosol | 4.3.1.4 | - | -
Methenyltetrahydrofolate cyclohydrolase | H2O + 5,10-Methenyltetrahydrofolate <=> 10-Formyltetrahydrofolate + H+ | cytosol | 3.5.4.9 | WP_006965923.1 or WP_024334010.1 | -
Methylenetetrahydrofolate dehydrogenase (NADP) | 5,10-Methylenetetrahydrofolate + NADP+ <=> 5,10-Methenyltetrahydrofolate + NADPH | cytosol | 1.5.1.5 | WP_006965923.1 or WP_024334010.1 | -
Tetrahydrofolate aminomethyltransferase | H2O + 5,10-Methenyltetrahydrofolate => 5-Formyltetrahydrofolate + H+ | cytosol | 2.1.2.10 | WP_024335545.1 | -
5 formethyltetrahydrofolate cyclo ligase | 5-Formyltetrahydrofolate + ATP => ADP + 5,10-Methenyltetrahydrofolate + Phosphate | cytosol | 6.3.3.2 | WP_006967412.1 | -
5-Formyltetrahydrofolate | 5-Formyltetrahydrofolate + L-Glutamate + H+ => 5,6,7,8-Tetrahydrofolate + N-Formyl-L-glutamate | cytosol | 2.1.2.5 | WP_024333948.1 | -
Formate-tetrahydrofolate ligase | ATP + Formate + 5,6,7,8-Tetrahydrofolate => 10-Formyltetrahydrofolate + ADP + Phosphate | cytosol | 6.3.4.3 | WP_006965923.1 | -
Formimidoyltransferase cyclodeaminase | L-Glutamate + 5forthf c <=> H+ + 5,6,7,8-Tetrahydrofolate + N-Formimidoyl-L-glutamate | cytosol | 4.3.1.4 | WP_024333948.1 | -
Glycine Cleavage System | Glycine + NAD+ + 5,6,7,8-Tetrahydrofolate => CO2 + 5,10-Methylenetetrahydrofolate + NADH + Ammonium | cytosol | 2.1.2.10 | WP_006966571.1 and WP_024334573.1 and WP_024334574.1 and WP_024334575.1 and WP_024334576.1 | -
Methylenetetrahydrofolate dehydrogenase  NAD | 5,10-Methylenetetrahydrofolate + NAD+ => 5,10-Methenyltetrahydrofolate + NADH | cytosol | 1.5.1.15 | WP_024333014.1 | -
5 10 methylenetetrahydrofolatereductase  NADPH | 2 H+ + 5,10-Methylenetetrahydrofolate + NADPH => 5-Methyltetrahydrofolate + NADP+ | cytosol | 1.5.1.20 | WP_006968224.1 or WP_024333441.1 or WP_024334434.1 or WP_024335769.1 | -
Glycolaldehyde dehydrogenase | Glycolaldehyde + H2O + NAD+ => Glycolate + 2 H+ + NADH | cytosol | 1.2.1.21 | - | -
2-amino-4-hydroxy-6-hydroxymethyldihydropteridine diphosphokinase | ATP + 2 Amino 4 hydroxy 6 hydroxymethyl 7 8 dihydropteridine => AMP + H+ + 2 Amino 4 hydroxy 6 hydroxymethyl 7 8 dihydropteridine diphosphate | cytosol | - | - | -
Dihydropteroate synthase | 4-Aminobenzoate + 2 Amino 4 hydroxy 6 hydroxymethyl 7 8 dihydropteridine diphosphate => Dihydropteroate + Diphosphate | cytosol | 2.5.1.15 | WP_024333141.1 | -

Genes: WP_024333141.1, WP_006967412.1, WP_006965923.1, WP_024333948.1, WP_006966571.1, WP_024334573.1, WP_024334574.1, WP_024334575.1, WP_024334576.1, WP_024334010.1, WP_024333014.1, WP_006968224.1, WP_024333441.1, WP_024334434.1, WP_024335769.1, WP_024335545.1

Subsystem: Folate Metabolism